caffeoylglucarate biosynthesis

Organism: Oropetium thomaeum
Source: OthomaeumCyc enzyme list, placed on PMN pathways by enzyme name (computationally predicted pathway/genome database)

Steps:
1. trans-caffeate + coenzyme A + ATP => (E)-caffeoyl-CoA + AMP + diphosphate (EC 6.2.1.12; RXN-1126)
   no enzyme is linked to this step in the database
2. (E)-caffeoyl-CoA + L-quinate <=> chlorogenate + coenzyme A (EC 2.3.1; RXN-2622)
   no enzyme is linked to this step in the database
3. D-glucarate + chlorogenate => 2-O-caffeoylglucarate + L-quinate (EC 2.3.1.98; 2.3.1.98-RXN)
   enzyme: chlorogenic acid:glucaric acid O-caffeoyltransferase, encoded by Oropetium_20150105_13323, Oropetium_20150105_16236, Oropetium_20150105_02691

Genes (3): Oropetium_20150105_13323, Oropetium_20150105_16236, Oropetium_20150105_02691

Identifier: PWY-6673
Pathway class: Phenylpropanoid Derivative Biosynthesis
Linked pathways: trans-caffeate -> phenylpropanoid biosynthesis, initial reactions
Evidence in the reference record: computational

Summary (from the reference record of this pathway):
In Solanum lycopersicum cotyledons, the major intermediates of phenylpropanoid metabolism are chlorogenic acid and 2-O-caffeoylglucarate. In quantitative analysis these two compounds appear to be in a precursor-product relation. Protein extracts of tomato cotyledons were able to catalyze the formation of caffeoylglucaric acid when chlorogenic acid was supplied as the acyl donor [PMID 16665274]. Glucaric acid is the oxidation product of glucose and 2-O-caffeoylglucarate is the acylated product. The biosynthesis of the hydrocinnamic acid esters has for long been thought be similar to the caffeic acid ester, the chlorogenic acid. Alternate routes of enzymic synthesis are being pursued such as the possibility of chlorogenic acid acting as an acyl donor molecule for caffeoyltransferases [PMID 16667263]. Leaves of Solanum lycopersicum plants accumulate caffeate esters with quinate, glucarate and galactarate. These esters are formed by the action of three enzymes; caffeate CoA ligase, caffeoyl-CoA quinate caffeoyltransferase and chlorogenate-glucarate caffeoyltransferase as shown in the above pathway [PMID 20880851].
